Steroid hormone biosynthesis in Candida tropicalis (strain ATCC MYA-3404 / T1)
Subsystem of Path2Models BMID000000141934, a genome-scale metabolic model of Candida tropicalis (strain ATCC MYA-3404 / T1). It holds 4 reactions and 1 gene.
The model assigns no subsystems; reactions are grouped by the KEGG pathway of their KEGG reaction, so a group may be only a fragment of its pathway. Arrows are two-way because the pipeline did not curate directions.

1. Estradiol-17beta:NAD+ 17-oxidoreductase, EC 1.1.1.51, 1.1.1.62
   H(+) + NADH(2-) + estrone ⇌ 17beta-estradiol + NAD(+)  (intracellular)
   Genes: CTRG_00620

2. Estradiol-17beta:NADP+ 17-oxidoreductase, EC 1.1.1.51, 1.1.1.62
   H(+) + estrone + NADPH ⇌ 17beta-estradiol + NADP(+)  (intracellular)
   Genes: CTRG_00620

3. Estriol:NADP+ 17-oxidoreductase, EC 1.1.1.62
   H(+) + 16alpha-hydroxyestrone + NADPH ⇌ estriol + NADP(+)  (intracellular)
   Genes: CTRG_00620

4. Estriol:NAD+ 17-oxidoreductase, EC 1.1.1.62
   H(+) + NADH(2-) + 16alpha-hydroxyestrone ⇌ estriol + NAD(+)  (intracellular)
   Genes: CTRG_00620